Ribosome 30S subunit in Arachidicoccus soli KIS59-12

Genome GCF_003600625.1 (Bacteroidota); 21 of 21 orthologous groups present.

- RpsA, Ribosomal protein S1 (COG0539): D6B99_RS10425 (WP_119987923.1, 627 aa)
- RpsB, Ribosomal protein S2 (COG0052): D6B99_RS14760 (WP_119989806.1, 294 aa)
- RpsC, Ribosomal protein S3 (COG0092): D6B99_RS15710 (WP_119990153.1, 261 aa)
- RpsD, Ribosomal protein S4 or related protein (COG0522): D6B99_RS13660 (WP_119989419.1, 201 aa)
- RpsE, Ribosomal protein S5 (COG0098): D6B99_RS15655 (WP_317124815.1, 168 aa)
- RpsF, Ribosomal protein S6 (COG0360): D6B99_RS04680 (WP_119985585.1, 118 aa)
- RpsG, Ribosomal protein S7 (COG0049): D6B99_RS10030 (WP_119987729.1, 155 aa)
- RpsH, Ribosomal protein S8 (COG0096): D6B99_RS15670 (WP_119990136.1, 132 aa)
- RpsI, Ribosomal protein S9 (COG0103): D6B99_RS14765 (WP_119989809.1, 129 aa)
- RpsJ, Ribosomal protein S10 (COG0051): D6B99_RS15745 (WP_066209982.1, 101 aa)
- RpsK, Ribosomal protein S11 (COG0100): D6B99_RS13665 (WP_119989421.1, 134 aa)
- RpsL, Ribosomal protein S12 (COG0048): D6B99_RS10035 (WP_119987732.1, 126 aa)
- RpsM, Ribosomal protein S13 (COG0099): D6B99_RS13670 (WP_119989423.1, 126 aa)
- RpsN, Ribosomal protein S14 (COG0199): D6B99_RS15675 (WP_119990138.1, 89 aa)
- RpsO, Ribosomal protein S15P/S13E (COG0184): D6B99_RS03160 (WP_119985000.1, 90 aa)
- RpsP, Ribosomal protein S16 (COG0228): D6B99_RS13545 (WP_119989388.1, 162 aa)
- RpsQ, Ribosomal protein S17 (COG0186): D6B99_RS15695 (WP_119990147.1, 85 aa)
- RpsR, Ribosomal protein S18 (COG0238): D6B99_RS04685 (WP_119985588.1, 88 aa)
- RpsS, Ribosomal protein S19 (COG0185): D6B99_RS15720 (WP_119990156.1, 89 aa)
- RpsT, Ribosomal protein S20 (COG0268): D6B99_RS02740 (WP_119984841.1, 86 aa)
- RpsU, Ribosomal protein S21 (COG0828): D6B99_RS02850 (WP_119984886.1, 65 aa)
